Teichoic acid biosynthesis - Acinetobacter tandoii
KEGG pathway atn00552
Organism: Acinetobacter tandoii (Prokaryotes > Bacteria > other Gammaproteobacteria > Acinetobacter)
The steps and any description are KEGG's general ones. This genome's genes are matched to them by orthology.
Class: Metabolism > Glycan biosynthesis and metabolism

Teichoic acids (TAs) are a class of cell surface glycopolymers found in the cell wall of Gram-positive bacteria. They are anionic polymers consisting of glycerol phosphate (GroP) or ribitol phosphate (RboP) repeat units linked by phosphodiester bonds. There are two types of teichoic acids: wall teichoic acid (WTA), which is attached to peptidoglycan by a disaccharide linkage unit, and lipoteichoic acid (LTA), which is attached to the plasma membrane by the Glc-DAG anchor. The repat units of both WTA and LTA may further be modified by glycosyl residues and/or D-alanine esters, generating structural variations.

Reactions
* di-trans,poly-cis-Undecaprenyl diphosphate => di-trans,poly-cis-Undecaprenyl phosphate. di-trans,poly-cis-Undecaprenyl diphosphate + H2O <=> di-trans,poly-cis-Undecaprenyl phosphate + Orthophosphate (R05627, EC 3.6.1.27). Catalysed by undecaprenyl-diphosphatase: FM020_02375; undecaprenyl-diphosphatase: FM020_01635, FM020_04805, FM020_11985.
